MapMan bin: Cell wall organisation > pectin > modification and degradation
Species: Asparagus officinalis
Database: MapMan bin assignment (PLAZA 5.0)
Identifier: 21.3.5
Parent bin: Cell wall organisation > pectin
Child terms with annotated genes: Cell wall organisation > pectin > modification and degradation > polygalacturonase activities (8); Cell wall organisation > pectin > modification and degradation > pectate lyase (7); Cell wall organisation > pectin > modification and degradation > pectin acetylesterase (12)

Cell wall organisation > pectin > modification and degradation > polygalacturonase activities (8):
evm.TU.AsparagusV1_01.2757.V1.1, evm.TU.AsparagusV1_01.365.V1.1, evm.TU.AsparagusV1_03.1489.V1.1, evm.TU.AsparagusV1_05.1338.V1.1, evm.TU.AsparagusV1_06.138.V1.1, evm.TU.AsparagusV1_08.969.V1.1, evm.TU.AsparagusV1_08.970.V1.1, evm.TU.AsparagusV1_10.86.V1.1

Cell wall organisation > pectin > modification and degradation > pectate lyase (7):
evm.TU.AsparagusV1_02.412.V1.1, evm.TU.AsparagusV1_05.1484.V1.1, evm.TU.AsparagusV1_05.219.V1.1, evm.TU.AsparagusV1_01.2254.V1.1, evm.TU.AsparagusV1_06.817.V1.1, evm.TU.AsparagusV1_04.319.V1.1, evm.TU.AsparagusV1_07.3425.V1.1

Cell wall organisation > pectin > modification and degradation > pectin acetylesterase (12):
- evm.TU.AsparagusV1_02.291.V1.1
- evm.TU.AsparagusV1_04.1227.V1.1
- evm.TU.AsparagusV1_04.3487.V1.1
- evm.TU.AsparagusV1_05.247.V1.1
- evm.TU.AsparagusV1_05.349.V1.1
- evm.TU.AsparagusV1_05.350.V1.1
- evm.TU.AsparagusV1_06.1665.V1.1
- evm.TU.AsparagusV1_07.1054.V1.1
- evm.TU.AsparagusV1_07.204.V1.1
- evm.TU.AsparagusV1_08.2976.V1.1
- evm.TU.AsparagusV1_10.1524.V1.1
- evm.TU.AsparagusV1_10.43.V1.1
